Pyruvate fermentation to lactate in Urbifossiella limnaea

Class: Fermentation. Proteins placed by automatic annotation (unreviewed entries).

Sub-pathway: (S)-lactate from pyruvate
Step 1 of 1: L-lactate dehydrogenase (EC 1.1.1.27). Genes: ldh (ETAA1_39720, A0A517XWW5)
  (S)-lactate + NAD(+) = pyruvate + NADH + H(+) [RHEA:23444]
